Organism: Alcanivorax sediminis. Proteins placed by automatic annotation (unreviewed entries).

Sub-pathway: 1-deoxy-D-xylulose 5-phosphate from D-glyceraldehyde 3-phosphate and pyruvate
Step 1 of 1: 1-deoxy-D-xylulose-5-phosphate synthase (EC 2.2.1.7). Genes: dxs (GFN93_06515, A0A6N7LU47)
  D-glyceraldehyde 3-phosphate + pyruvate + H(+) = 1-deoxy-D-xylulose 5-phosphate + CO2 [RHEA:12605]

Pathway: 1-deoxy-D-xylulose 5-phosphate biosynthesis (metabolic intermediate biosynthesis) in Alcanivorax sediminis.
